One subsystem of AGORA2 Bacteroides thetaiotaomicron ERR1022459, a genome-scale metabolic model of Bacteroides thetaiotaomicron ERR1022459, version 2.01: 12 reactions and 12 genes.

1. adenylsuccinate lyase, EC 4.3.2.2
   N6-(1,2-Dicarboxyethyl)-AMP ⇌ AMP + Fumarate  (cytosol)
   Genes: ERR1022459.contigs.RAST.CDS.2232

2. adenylosuccinate lyase, EC 4.3.2.2
   (S)-2-[5-Amino-1-(5-phospho-D-ribosyl)imidazole-4-carboxamido]succinate ⇌ 5-Amino-1-(5-Phospho-D-ribosyl)imidazole-4-carboxamide + Fumarate  (cytosol)
   Genes: ERR1022459.contigs.RAST.CDS.2232

3. Phosphoribosylaminoimidazolecarboxamide Formyltransferase, EC 2.1.2.3
   10-Formyltetrahydrofolate + 5-Amino-1-(5-Phospho-D-ribosyl)imidazole-4-carboxamide ⇌ 5-Formamido-1-(5-phospho-D-ribosyl)imidazole-4-carboxamide + 5,6,7,8-Tetrahydrofolate  (cytosol)
   Genes: (ERR1022459.contigs.RAST.CDS.3336 or ERR1022459.contigs.RAST.CDS.1467) and (ERR1022459.contigs.RAST.CDS.3336 or ERR1022459.contigs.RAST.CDS.1467)

4. IMP Cyclohydrolase, EC 2.1.2.3, 3.5.4.10
   H2O + IMP ⇌ 5-Formamido-1-(5-phospho-D-ribosyl)imidazole-4-carboxamide  (cytosol)
   Genes: (ERR1022459.contigs.RAST.CDS.3336 or ERR1022459.contigs.RAST.CDS.1467) and (ERR1022459.contigs.RAST.CDS.3336 or ERR1022459.contigs.RAST.CDS.1467)

5. Glutamine Phosphoribosyldiphosphate Amidotransferase, EC 2.4.2.14
   L-glutamine + H2O + 5-Phospho-alpha-D-ribose 1-diphosphate → L-glutamate + Diphosphate + 5-Phospho-beta-D-ribosylamine  (cytosol)
   Genes: ERR1022459.contigs.RAST.CDS.1118 or ERR1022459.contigs.RAST.CDS.3858

6. phosphoribosylglycinamide synthetase, EC 6.3.4.13
   ATP + Glycine + 5-Phospho-beta-D-ribosylamine → ADP + N1-(5-Phospho-D-ribosyl)glycinamide + H+ + phosphate  (cytosol)
   Genes: ERR1022459.contigs.RAST.CDS.4660

7. phosphoribosylglycinamide formyltransferase, irreversible, EC 2.1.2.2
   10-Formyltetrahydrofolate + N1-(5-Phospho-D-ribosyl)glycinamide → N2-Formyl-N1-(5-phospho-D-ribosyl)glycinamide + H+ + 5,6,7,8-Tetrahydrofolate  (cytosol)
   Genes: ERR1022459.contigs.RAST.CDS.863

8. Phosphoribosylformylglycinamidine Synthase, EC 6.3.5.3
   ATP + N2-Formyl-N1-(5-phospho-D-ribosyl)glycinamide + L-glutamine + H2O → ADP + 2-(Formamido)-N1-(5-phospho-D-ribosyl)acetamidine + L-glutamate + H+ + phosphate  (cytosol)
   Genes: ERR1022459.contigs.RAST.CDS.2536 and ERR1022459.contigs.RAST.CDS.2536 and unknown gene

9. phosphoribosylaminoimidazole synthase, EC 6.3.3.1
   ATP + 2-(Formamido)-N1-(5-phospho-D-ribosyl)acetamidine → ADP + 5-amino-1-(5-phospho-D-ribosyl)imidazole + 2 H+ + phosphate  (cytosol)
   Genes: ERR1022459.contigs.RAST.CDS.3142

10. Phosphoribosylaminoimidazole carboxylase, EC 4.1.1.21
   5-amino-1-(5-phospho-D-ribosyl)imidazole + ATP + Bicarbonate → 5-amino-1-(5-phospho-D-ribosyl)imidazole-4-carboxylate + ADP + H+ + phosphate  (cytosol)
   Genes: ERR1022459.contigs.RAST.CDS.1058 and unknown gene

11. phosphoribosylaminoimidazolesuccinocarboxamide synthase, EC 6.3.2.6
   5-amino-1-(5-phospho-D-ribosyl)imidazole-4-carboxylate + L-aspartate + ATP → (S)-2-[5-Amino-1-(5-phospho-D-ribosyl)imidazole-4-carboxamido]succinate + ADP + H+ + phosphate  (cytosol)
   Genes: ERR1022459.contigs.RAST.CDS.3135

12. GAR transformylase-T, EC 2.1.2.-
   ATP + Formate + N1-(5-Phospho-D-ribosyl)glycinamide → ADP + N2-Formyl-N1-(5-phospho-D-ribosyl)glycinamide + H+ + phosphate  (cytosol)
   Genes: ERR1022459.contigs.RAST.CDS.478

Genes: ERR1022459.contigs.RAST.CDS.2232, ERR1022459.contigs.RAST.CDS.3336, ERR1022459.contigs.RAST.CDS.1467, ERR1022459.contigs.RAST.CDS.1058, ERR1022459.contigs.RAST.CDS.863, ERR1022459.contigs.RAST.CDS.478, ERR1022459.contigs.RAST.CDS.1118, ERR1022459.contigs.RAST.CDS.3858, ERR1022459.contigs.RAST.CDS.4660, ERR1022459.contigs.RAST.CDS.3142, ERR1022459.contigs.RAST.CDS.3135, ERR1022459.contigs.RAST.CDS.2536

Subsystem: Purine synthesis